A KEGG organism pathway
Organism: Amycolatopsis keratiniphila (Prokaryotes > Bacteria > Actinomycetota > Amycolatopsis)
Projected from a reference pathway through KEGG orthologs, so not all of it need apply to this organism.

Interactions and regulation (reference wiring, genes placed by orthology):
- Orthophosphate is linked to senX (relation type not given).
- senX activates regX by phosphorylation.
- regX induces expression of phoA, pstS and senX.
- Potassium cation activates kdpD.
- kdpD activates kdpE by phosphorylation.
- kdpE induces expression of kdpA, kdpB and kdpC.
- desK/AORI_4763 [desK] activates desR by phosphorylation.
- mprB activates mprA by phosphorylation.
- mprA induces expression of pepD.
- CO is linked to AORI_6424 [devS] group (AORI_6424 [devS], AORI_4347 [devS], AORI_4613 [devS], AORI_0163 [devS]) (relation type not given).
- AORI_6424 [devS] group activates devR/AORI_6423 [devR] by phosphorylation.
- Nitric oxide is linked to AORI_6424 [devS] group (relation type not given).
- mtrB activates mtrA/phoB by phosphorylation.
- mtrA/phoB induces expression of dnaA.
- glnD activates glnB.
- Oxygen is linked to AORI_4211 [fixL] (relation type not given).
- AORI_4211 [fixL] activates AORI_4207 [fixJ] by phosphorylation.

Genes:
- phoA (AORI_5521): alkaline phosphatase [K01077; EC 3.1.3.1]
- phoD (AORI_1624): alkaline phosphatase D [K01113; EC 3.1.3.1]
- phoD (AORI_4119): alkaline phosphatase D [K01113; EC 3.1.3.1]
- phoD (AORI_3773): alkaline phosphatase D [K01113; EC 3.1.3.1]
- phoD (AORI_1988): alkaline phosphatase D [K01113; EC 3.1.3.1]
- phoD (AORI_5882): alkaline phosphatase D [K01113; EC 3.1.3.1]
- senX (AORI_0466): two-component system, OmpR family, sensor histidine kinase SenX3 [K07768; EC 2.7.13.3]
- regX (AORI_0467): two-component system, OmpR family, response regulator RegX3 [K07776]
- pstS (AORI_1797): phosphate transport system substrate-binding protein [K02040]
- pstS (AORI_7749): phosphate transport system substrate-binding protein [K02040]
- pstS (AORI_7534): phosphate binding protein [K02040]
- AORI_1054: serine protease [K04771; EC 3.4.21.107]
- fliA (AORI_5908): RNA polymerase sigma factor for flagellar operon FliA [K02405]
- kdpD (AORI_5977): two-component system, OmpR family, sensor histidine kinase KdpD [K07646; EC 2.7.13.3]
- kdpE (AORI_5976): two-component system, OmpR family, KDP operon response regulator KdpE [K07667]
- kdpA (AORI_5980): sporting ATPase ATPase A chain, [K01546]
- kdpB (AORI_5979): sporting ATPase ATPase B chain, [K01547; EC 7.2.2.6]
- kdpC (AORI_5978): sporting ATPase ATPase C chain, [K01548]
- tctA (AORI_1375): putative tricarboxylic transport membrane protein [K07793]
- tctB (AORI_1376): putative tricarboxylic transport membrane protein [K07794]
- tctC (AORI_1377): putative tricarboxylic transport membrane protein [K07795]
- AORI_2806: cytochrome c oxidase subunit XV assembly protein [K02259; EC 1.17.99.9]
- mprB (AORI_7110): two-component system, OmpR family, sensor histidine kinase MprB [K07653; EC 2.7.13.3]
- mprA (AORI_7111): two-component system, OmpR family, response regulator MprA [K07669]
- pepD (AORI_6368): serine protease PepD [K08372; EC 3.4.21.-]
- pepD (AORI_7105): putative serine protease PepD [K08372; EC 3.4.21.-]
- mtrB (AORI_6804): two-component system, OmpR family, sensor histidine kinase MtrB [K07654; EC 2.7.13.3]
- mtrB (AORI_3093): two-component system, OmpR family, sensor histidine kinase MtrB [K07654; EC 2.7.13.3]
- mtrB (AORI_3535): two-component system, OmpR family, sensor histidine kinase MtrB [K07654; EC 2.7.13.3]
- mtrA (AORI_6805): two-component system, OmpR family, response regulator MtrA [K07670]
- phoB (AORI_2202): two-component system response regulator [K07670]
- dnaA (AORI_0001): chromosomal replication initiator protein [K02313]
- AORI_1355: manganese/iron transport system substrate-binding protein [K11601]
- AORI_1354: manganese/iron transport system ATP-binding protein [K11603; EC 7.2.2.5]
- AORI_1353: manganese/iron transport system permease protein [K11602]
- ddl (AORI_1472): D-alanine-D-alanine ligase [K15739; EC 6.1.2.1]
- ldhA (AORI_1471): D-lactate dehydrogenase [K18347; EC 1.1.1.-]
- vanX (AORI_1473): D-alanyl-D-alanine dipeptidase [K08641; EC 3.4.13.22]
- vanX (AORI_2227): D-alanyl-D-alanine dipeptidase [K08641; EC 3.4.13.22]
- vanY (AORI_2620): peptidase M15B and M15C dd-carboxypeptidase VanY/endolysin [K07260; EC 3.4.17.14]
- citE (AORI_0067): citrate lyase subunit beta / citryl-CoA lyase [K01644; EC 4.1.3.34]
- citE (AORI_4917): citrate lyase subunit beta / citryl-CoA lyase [K01644; EC 4.1.3.34]
- sfcA (AORI_7303): malate dehydrogenase (oxaloacetate-decarboxylating) [K00027; EC 1.1.1.38]
- sfcA (AORI_6773): malate dehydrogenase (oxaloacetate-decarboxylating) [K00027; EC 1.1.1.38]
- algD (AORI_0554): GDP-mannose 6-dehydrogenase [K00066; EC 1.1.1.132]
- AORI_3553: LuxR family transcriptional regulator [K07684]
- liaR (AORI_1711): two-component system response regulator [K07684]
- uvrY (AORI_5676): two-component system response regulator [K07684]
- narL (AORI_5677): two-component system response regulator [K07684]
- desK (AORI_3053): two-component system, NarL family, sensor histidine kinase DesK [K07778; EC 2.7.13.3]
- desK (AORI_2101): two-component system, NarL family, sensor histidine kinase DesK [K07778; EC 2.7.13.3]
- AORI_4763: histidine kinase [K07778; EC 2.7.13.3]
- desR (AORI_3054): two-component system, NarL family, response regulator DesR [K07693]
- desR (AORI_2102): two-component system, NarL family, response regulator DesR [K07693]
- desR (AORI_6639): two-component system, NarL family, response regulator DesR [K07693]
- desR (AORI_1852): two-component system, NarL family, response regulator DesR [K07693]
- desR (AORI_1857): two-component system, NarL family, response regulator DesR [K07693]
- desR (AORI_1861): two-component system, NarL family, response regulator DesR [K07693]
- AORI_6424: two-component system sensor kinase [K07682; EC 2.7.13.3]
- AORI_4347: two-component system sensor kinase [K07682; EC 2.7.13.3]
- AORI_4613: GAF sensor signal transduction histidine kinase [K07682; EC 2.7.13.3]
- AORI_0163: two-component system sensor kinase [K07682; EC 2.7.13.3]
- devR (AORI_4349): LuxR family two component transcriptional regulator [K07695]
- AORI_6423: two-component system response regulator [K07695]
- devR (AORI_4612): response regulator containing a CheY-like receiver domain and an HTH DNA-binding domain [K07695]
- devR (AORI_0170): two-component system response regulator [K07695]
- cpaF (AORI_7583): pilus assembly protein CpaF [K02283; EC 7.4.2.8]
- AORI_4483: secretion ATPase protein [K02283; EC 7.4.2.8]
- AORI_7582: type II secretion system protein [K12510]
- AORI_4482: type II secretion system protein [K12510]
- glnD (AORI_5928): PII uridylyltransferase [protein-PII] uridylyltransferase [K00990; EC 2.7.7.59]
- glnB (AORI_5929): nitrogen regulatory protein P-II 1 [K04751]
- glnA (AORI_4734): glutamine synthetase [K01915; EC 6.3.1.2]
- glnA (AORI_6067): glutamine synthetase [K01915; EC 6.3.1.2]
- glnA (AORI_5631): glutamine synthetase [K01915; EC 6.3.1.2]
- glnA (AORI_1217): glutamine synthetase [K01915; EC 6.3.1.2]
- glnA (AORI_1225): glutamine synthetase [K01915; EC 6.3.1.2]
- atoB (AORI_6354): acetyl-CoA C-acetyltransferase [K00626; EC 2.3.1.9]
- atoB (AORI_6933): acetyl-CoA C-acetyltransferase [K00626; EC 2.3.1.9]
- atoB (AORI_2503): acetyl-CoA C-acetyltransferase [K00626; EC 2.3.1.9]
- atoB (AORI_2527): acetyl-CoA C-acetyltransferase [K00626; EC 2.3.1.9]
- atoB (AORI_2531): acetyl-CoA C-acetyltransferase [K00626; EC 2.3.1.9]
- atoB (AORI_6613): acetyl-CoA C-acetyltransferase [K00626; EC 2.3.1.9]
- atoB (AORI_6727): acetyl-CoA C-acetyltransferase [K00626; EC 2.3.1.9]
- atoB (AORI_7976): acetyl-CoA C-acetyltransferase [K00626; EC 2.3.1.9]
- dctA (AORI_5094): aerobic C4-dicarboxylate transport protein [K11103]
- dctA (AORI_7176): aerobic C4-dicarboxylate transport protein [K11103]
- cheB (AORI_7661): two-component system, chemotaxis family, CheB/CheR fusion protein [K00575, K13924; EC 2.1.1.80, 2.1.1.80, 3.1.1.61]
- cheB (AORI_7662): two-component system, chemotaxis family, response regulator CheB [K03412; EC 3.1.1.61, 3.5.1.44]
- AORI_4211: putative two-component system sensor kinase [K14986; EC 2.7.13.3]
- AORI_4207: putative two-component system response regulator [K14987]
- AORI_1370: transcriptional regulator, Crp/Fnr family [K10914]
- fnr (AORI_7621): CRP/FNR family transcriptional regulator [K10914]
- AORI_1436: cyclic nucleotide-binding protein [K10914]
- fnr (AORI_5267): putative Crp/Fnr family transcriptional regulator [K10914]
- glsA (AORI_5196): glutaminase [K01425; EC 3.5.1.2]
- AORI_1394: glucose/sorbosone dehydrogenase [K08738]
- cydA (AORI_0160): cytochrome bd-I oxidase subunit I [K00425; EC 7.1.1.7]
- cydA (AORI_1036): cytochrome bd-I oxidase subunit I [K00425; EC 7.1.1.7]
- cydB (AORI_0161): cytochrome bd-I oxidase subunit II [K00426; EC 7.1.1.7]
- cydB (AORI_1035): cytochrome bd-I oxidase subunit II [K00426; EC 7.1.1.7]
- AORI_1162: protein-tyrosine phosphatase [K25307; EC 3.1.3.48]
- wecB (AORI_0733): UDP-N-acetylglucosamine 2-epimerase [K01791; EC 5.1.3.14]
- wecB (AORI_7683): UDP-N-acetylglucosamine 2-epimerase [K01791; EC 5.1.3.14]
- wecB (AORI_3070): UDP-N-acetylglucosamine 2-epimerase [K01791; EC 5.1.3.14]
- AORI_3875: endoglucanase [K01179; EC 3.2.1.4]
- AORI_7428: endoglucanase [K01179; EC 3.2.1.4]
- AORI_1028: hypothetical protein [K01179; EC 3.2.1.4]
- AORI_5568: endoglucanase [K01179; EC 3.2.1.4]
- AORI_3215: glycoside hydrolase family 5 [K01179; EC 3.2.1.4]

Name of this pathway: Two-component system - Amycolatopsis keratiniphila
KEGG pathway aoi02020
Class: Environmental Information Processing > Signal transduction
